A KEGG organism pathway
Organism: Stenotrophomonas indicatrix (Prokaryotes > Bacteria > other Gammaproteobacteria > Stenotrophomonas)
Projected from a reference pathway through KEGG orthologs, so not all of it need apply to this organism.

## Reaction sequence 1 (genes listed for only part of it)
1. 3-Phospho-D-glycerate => 3-Phosphonooxypyruvate. 3-Phospho-D-glycerate + NAD+ <=> 3-Phosphonooxypyruvate + NADH + H+ (R01513, EC 1.1.1.95). Catalysed by D-3-phosphoglycerate dehydrogenase / 2-oxoglutarate reductase: serA (DAIF1_19590).
2. 3-Phosphonooxypyruvate => O-Phospho-L-serine. O-Phospho-L-serine + 2-Oxoglutarate <=> 3-Phosphonooxypyruvate + L-Glutamate (R04173, EC 2.6.1.52). Catalysed by phosphoserine aminotransferase: serC (DAIF1_26420).
3. O-Phospho-L-serine => L-Serine. Reaction R00582. No gene is listed for this step.

## Further reactions
  Glycine => L-Serine. 5,10-Methylenetetrahydrofolate + Glycine + H2O <=> Tetrahydrofolate + L-Serine (R00945, EC 2.1.2.1). Catalysed by glycine hydroxymethyltransferase: glyA (DAIF1_06370).
  2-Phospho-D-glycerate <=> Phosphoenolpyruvate. 2-Phospho-D-glycerate <=> Phosphoenolpyruvate + H2O (R00658, EC 4.2.1.11). Catalysed by enolase 1/2/3: eno (DAIF1_15450).
  Phosphoenolpyruvate => Oxaloacetate. Orthophosphate + Oxaloacetate <=> H2O + Phosphoenolpyruvate + CO2 (R00345, EC 4.1.1.31). Catalysed by phosphoenolpyruvate carboxylase: ppc (DAIF1_06950).
  Oxaloacetate => (S)-Malate. (S)-Malate + NAD+ <=> Oxaloacetate + NADH + H+ (R00342, EC 1.1.1.37). Catalysed by malate dehydrogenase: mdh (DAIF1_08480).
  Acetate <=> Acetyl-CoA. ATP + Acetate + CoA <=> AMP + Diphosphate + Acetyl-CoA (R00235, EC 6.2.1.1). Catalysed by acetyl-CoA synthetase: acsA_1 (DAIF1_39520), acsA_2 (DAIF1_41170).
  (2R)-3-Sulfolactate => 3-Sulfopyruvate. (2R)-3-Sulfolactate + NAD+ <=> 3-Sulfopyruvate + NADH + H+ (R07136, EC 1.1.1.37). Catalysed by malate dehydrogenase: mdh.
  Glycerone phosphate <=> D-Fructose 1,6-bisphosphate. D-Fructose 1,6-bisphosphate <=> Glycerone phosphate + D-Glyceraldehyde 3-phosphate (R01068, EC 4.1.2.13). Catalysed by fructose-bisphosphate aldolase, class I: fda (DAIF1_33410).
  D-Fructose 1,6-bisphosphate => D-Fructose 6-phosphate. D-Fructose 1,6-bisphosphate + H2O <=> D-Fructose 6-phosphate + Orthophosphate (R00762, EC 3.1.3.11). Catalysed by fructose-1,6-bisphosphatase I: fbp (DAIF1_00170).
  D-Fructose 6-phosphate => D-Fructose 1,6-bisphosphate. ATP + D-Fructose 6-phosphate <=> ADP + D-Fructose 1,6-bisphosphate (R00756, EC 2.7.1.11). Catalysed by ATP-dependent phosphofructokinase / diphosphate-dependent phosphofructokinase: pfp (DAIF1_34220).
  L-Serine => 5,10-Methylenetetrahydromethanopterin. L-Serine + 5,6,7,8-Tetrahydromethanopterin <=> 5,10-Methylenetetrahydromethanopterin + Glycine + H2O (R09099, EC 2.1.2.1). Catalysed by glycine hydroxymethyltransferase: glyA.
  2-Phospho-D-glycerate <=> 3-Phospho-D-glycerate (R01518, EC 5.4.2.11). Catalysed by 2,3-bisphosphoglycerate-dependent phosphoglycerate mutase: gpmA (DAIF1_12770).
  Pyruvate => Phosphoenolpyruvate. ATP + Pyruvate + H2O <=> AMP + Phosphoenolpyruvate + Orthophosphate (R00199, EC 2.7.9.2). Catalysed by pyruvate, water dikinase: ppsA (DAIF1_25690).
  S-(Hydroxymethyl)glutathione => S-Formylglutathione. S-(Hydroxymethyl)glutathione + NAD+ <=> S-Formylglutathione + NADH + H+ (R06983, EC 1.1.1.284). Catalysed by S-(hydroxymethyl)glutathione dehydrogenase / alcohol dehydrogenase: frmA (DAIF1_35090).
  S-Formylglutathione => Formate. S-Formylglutathione + H2O <=> Formate + Glutathione (R00527, EC 3.1.2.12). Catalysed by S-formylglutathione hydrolase: frmB (DAIF1_35080).

The pathway described above: Methane metabolism - Stenotrophomonas indicatrix
KEGG pathway sinc00680
Class: Metabolism > Energy metabolism

Methane is metabolized principally by methanotrophs and methanogens in the global carbon cycle. Methanotrophs consume methane as the only source of carbon, while methanogens produce methane as a metabolic byproduct. Methylotrophs, which are microorganisms that can obtain energy for growth by oxidizing one-carbon compounds, such as methanol and methane, are situated between methanotrophs and methanogens. Methanogens can obtain energy for growth by converting a limited number of substrates to methane under anaerobic conditions. Three types of methanogenic pathways are known: CO2 to methane, methanol to methane, and acetate to methane. Methanogens use 2-mercaptoethanesulfonate (CoM; coenzyme M) as the terminal methyl carrier in methanogenesis and have four enzymes for CoM biosynthesis. Coenzyme B-Coenzyme M heterodisulfide reductase (Hdr), requiring for the final reaction steps of methanogenic pathway, is divided into two types: cytoplasmic HdrABC in most methanogens and membrane-bound HdrED in Methanosarcina species. In methanotrophs and methyltrophs methane is oxidized to form formaldehyde, which is at the diverging point for further oxidation to CO2 for energy source and assimilation for biosynthesis. There are three pathways that convert formaldehyde to C2 or C3 compounds: serine pathway, ribulose monophosphate pathway, and xylulose monophosphate pathway. The first two pathways are found in prokaryotes and the third is found in yeast. As a special case of methylotrophs, various amines can be used as carbon sources in trimethylamine metabolism.
